tRNA Charging (SMP0644190)

Organism: Providencia rettgeri DSM 1131
Category: Metabolite Pathway / Metabolic
Propagated by homology from SMP0000820

Description
This pathway is a compilation of Escherichia coli tRNA charging reactions involving amino acids transported into the cell. The aminoacyl-tRNA synthetase is an enzyme that attaches the appropriate amino acid onto its tRNA by catalyzing the esterification of a specific cognate amino acid or its precursor to one of all its compatible cognate tRNAs to form an aminoacyl-tRNA, which plays an important role in RNA translation. 20 different Aminoacyl-tRNA synthetases can make 20 different types of aa-tRNA for each amino acid according to the genetic code. This process is called "charging" or "loading" the tRNA with amino acid. Ribosome can transfer the amino acid from tRNA to a growing peptide after the tRNA is charged.

Proteins
Serine transporter

Genes in the diagram
sdaC

Compounds and other labels in the diagram
Adenosine diphosphate; Adenosine monophosphate; Adenosine triphosphate; Glycine; Glycyl-tRNA(Gly); Hydrogen Ion; L-Alanine; L-Alanyl-tRNA(Ala); L-Arginine; L-Arginyl-tRNA(Arg); L-Asparagine; L-Asparaginyl-tRNA(Asn); L-Aspartic acid; L-Aspartyl-tRNA(Asp); L-Cysteine; L-Cysteinyl-tRNA(Cys); L-Glutamic acid; L-Glutamine; L-Glutaminyl-tRNA(Gln); L-Glutamyl-tRNA(Glu); L-Histidine; L-Histidyl-tRNA(His); L-Isoleucine; L-Isoleucyl-tRNA(Ile); L-Leucine; L-Leucyl-tRNA(Leu); L-Lysine; L-Lysyl-tRNA(Lys); L-Methionine; L-methionyl-tRNA(Met); L-Phenylalanine; L-Phenylalanyl-tRNA(Phe); L-Proline; L-Prolyl-tRNA(Pro); L-Serine; L-Seryl-tRNA(Ser); L-Threonine; L-Threonyl-tRNA(Thr); L-Tryptophan; L-Tryptophyl-tRNA(Trp); L-Tyrosine; L-Tyrosyl-tRNA(Tyr); L-Valine; L-Valyl-tRNA(Val); Phosphate; Pyrophosphate; tRNA(Ala); tRNA(Arg); tRNA(Asn); tRNA(Asp); tRNA(Cys); tRNA(Gln); tRNA(Glu); tRNA(gly); tRNA(His); tRNA(Ile); tRNA(Leu); tRNA(Lys);  tRNA(Met); tRNA(Phe); tRNA(Pro); tRNA(Ser); tRNA(Thr); tRNA(Trp); tRNA(Tyr); tRNA(Val); Water